Organism: Salipiger bermudensis HTCC2601. Proteins placed by automatic annotation (unreviewed entries).

Member: glucose-6-phosphate isomerase (EC 5.3.1.9). Genes: pgi (R2601_25296, Q0FPX9)
  alpha-D-glucose 6-phosphate = beta-D-fructose 6-phosphate [RHEA:11816]
Member: triose-phosphate isomerase (EC 5.3.1.1). Genes: tpiA (R2601_22412, Q0FK92), R2601_00905 (Q0FUX7)
  D-glyceraldehyde 3-phosphate = dihydroxyacetone phosphate [RHEA:18585]
Member: phosphoenolpyruvate carboxykinase (ATP) (EC 4.1.1.49). Genes: pckA (R2601_16890, Q0FHR9)
  oxaloacetate + ATP = phosphoenolpyruvate + ADP + CO2 [RHEA:18617]
Member: pyruvate carboxylase (EC 6.4.1.1). Genes: R2601_27203 (Q0FJ56)
  hydrogencarbonate + pyruvate + ATP = oxaloacetate + ADP + phosphate + H(+) [RHEA:20844]

Pathway: gluconeogenesis (carbohydrate biosynthesis) in Salipiger bermudensis HTCC2601.
